ZC3H12D: predicted functional interactions
Reactome functional interaction network. Organism: Homo sapiens.

ZC3H12D has a predicted functional interaction (classifier score) with ZC3H12A (0.92).